# Protein modification > targeting peptide maturation > endomembrane system > SPC endoplasmic signal peptidase complex > component SPCs3

Organism: Cucumis sativus
Source: MapMan bin assignment (MapMan store resource 536)

Genes assigned to this bin (2):
- csav3_1g039080
- csav3_2g005090

Identifier: 18.11.1.1.4
Parent bin: Protein modification > targeting peptide maturation > endomembrane system > SPC endoplasmic signal peptidase complex
